Gluconeogenesis in Cynara cardunculus var. scolymus

Class: Carbohydrate biosynthesis. Proteins placed by automatic annotation (unreviewed entries).

Member: phosphoenolpyruvate carboxykinase (ATP) (EC 4.1.1.49). Genes: Ccrd_022100 (A0A103XZB8), Ccrd_012727 (A0A118K5D5)
  oxaloacetate + ATP = phosphoenolpyruvate + ADP + CO2 [RHEA:18617]
